Nitrate reduction (assimilation) in Paraglaciecola polaris LMG 21857

Class: Nitrogen metabolism. Proteins placed by automatic annotation (unreviewed entries).

Other members. Genes: nirB (GPLA_2953, K6ZCQ4)
